A KEGG organism pathway
Organism: Bifidobacterium pseudolongum (Prokaryotes > Bacteria > Actinomycetota > Bifidobacterium)
Genes are placed on KEGG's reference pathway by orthology. The organism may not use every step.

Interactions and regulation (reference wiring, genes placed by orthology)
- Orthophosphate is linked to the complex of pstB + AH67_01860 [pstA]/AH67_01880 [pstA] + AH67_01875 [pstC]/AH67_01855 [pstC] + AH67_01850 [pstS]/AH67_01870 [pstS] (relation type not given).
- L-Glutamate is linked to the complex of AH67_03685 [gluA] + AH67_03700 [gluD] + AH67_03695 [gluC] + AH67_03690 [gluB]/AH67_04100 [gluB] (relation type not given).
- Lipoprotein is linked to AH67_03885 [lolD] (relation type not given).
- Maltose/Maltodextrin is linked to AH67_08590 [msmX] (relation type not given).
- Galactose oligosaccharide/Cyclomaltodextrin/Maltodextrin is linked to the complex of AH67_08590 [msmX] + AH67_08360 [ganQ] + AH67_08365 [ganP] + AH67_08370 [cycB] (relation type not given).
- L-Valine/L-Leucine/L-Isoleucine is linked to the complex of AH67_02455 [livG] + AH67_02450 [livH] + AH67_02445 [livK] (relation type not given).
- Melibiose/Raffinose/Isomaltotriose is linked to the complex of AH67_08590 [msmX] + AH67_02840 [msmG]/AH67_08270 [msmG]/AH67_08515 [msmG] + AH67_02835 [msmF] group (AH67_02835 [msmF], AH67_08275 [msmF], AH67_08520 [msmF], AH67_00705 [msmF]) + AH67_02830 [msmE] group (AH67_02830 [msmE], AH67_08280 [msmE], AH67_08525 [msmE], AH67_00700 [msmE]) (relation type not given).
- Mannitol/D-Sorbitol is linked to AH67_08590 [msmX] (relation type not given).
- D-Methionine is linked to the complex of AH67_06845 [metN]/AH67_05930 [metN] + AH67_06840 [metI]/AH67_05925 [metI] + AH67_06850 [metQ]/AH67_05935 [metQ] (relation type not given).
- Sucrose/Maltose/alpha,alpha-Trehalose is linked to AH67_08590 [msmX] (relation type not given).
- Oligopeptide is linked to the complex of AH67_06240 [oppF] + AH67_06245 [oppC] + AH67_06250 [oppB] + AH67_06260 [oppA]/AH67_06925 [oppA] (relation type not given).
- Cellobiose is linked to AH67_08590 [msmX] (relation type not given).
- alpha-1,5-L-Arabinobiose/alpha-1,5-L-Arabinotriose/alpha-1,5-L-Arabinotetraose is linked to AH67_08590 [msmX] (relation type not given).
- Chitobiose is linked to AH67_08590 [msmX] (relation type not given).
- D-Glucose/D-Mannose is linked to AH67_08590 [msmX] (relation type not given).
- Zinc cation is linked to AH67_08580 [znuA] (relation type not given).
- Biotin is linked to the complex of AH67_03790 [bioM] + AH67_01685 [bioY] (relation type not given).
- Biotin is linked to the complex of AH67_00845 [ecfT]/AH67_05795 [ecfT] + AH67_01685 [bioY] (relation type not given).

Genes
- AH67_08590: sugar ABC transporter ATP-binding protein [K10112; EC 7.5.2.-]
- AH67_08370: ABC transporter substrate-binding protein [K15770]
- AH67_08365: sugar ABC transporter permease [K15771]
- AH67_08360: sugar ABC transporter permease [K15772]
- AH67_02830: sugar ABC transporter substrate-binding protein [K10117]
- AH67_08280: sugar ABC transporter substrate-binding protein [K10117]
- AH67_08525: ABC transporter substrate-binding protein [K10117]
- AH67_00700: sugar ABC transporter substrate-binding protein [K10117]
- AH67_02835: sugar ABC transporter permease [K10118]
- AH67_08275: ABC transporter permease [K10118]
- AH67_08520: sugar ABC transporter permease [K10118]
- AH67_00705: sugar ABC transporter permease [K10118]
- AH67_02840: thiamine ABC transporter ATP-binding protein [K10119]
- AH67_08270: ABC transporter permease [K10119]
- AH67_08515: ABC transporter permease [K10119]
- AH67_00280: ABC transporter substrate-binding protein [K10546]
- AH67_00270: sugar ABC transporter permease [K10547]
- AH67_00275: ABC transporter ATP-binding protein [K10548; EC 7.5.2.-]
- AH67_01850: phosphate ABC transporter substrate-binding protein [K02040]
- AH67_01870: phosphate ABC transporter substrate-binding protein [K02040]
- AH67_01875: phosphate ABC transporter permease [K02037]
- AH67_01855: phosphate ABC transporter permease [K02037]
- AH67_01860: phosphate ABC transporter substrate-binding protein [K02038]
- AH67_01880: phosphate ABC transporter substrate-binding protein [K02038]
- pstB (AH67_01865): phosphate ABC transporter ATP-binding protein [K02036; EC 7.3.2.1]
- pstB (AH67_01885): phosphate ABC transporter ATP-binding protein [K02036; EC 7.3.2.1]
- AH67_03690: ABC transporter substrate-binding protein [K10005]
- AH67_04100: ABC transporter substrate-binding protein [K10005]
- AH67_03695: ABC transporter permease [K10006]
- AH67_03700: ABC transporter permease [K10007]
- AH67_03685: glutamate ABC transporter ATP-binding protein [K10008; EC 7.4.2.1]
- AH67_02445: ABC transporter substrate-binding protein [K01999]
- AH67_02450: ABC transporter permease [K01997, K01998]
- AH67_02455: ATPase [K01995, K01996]
- AH67_06850: methionine ABC transporter ATPase [K02073]
- AH67_05935: ABC transporter substrate-binding protein [K02073]
- AH67_06840: methionine ABC transporter permease [K02072]
- AH67_05925: methionine ABC transporter ATP-binding protein [K02072]
- AH67_06845: ABC transporter ATP-binding protein [K02071]
- AH67_05930: methionine ABC transporter ATP-binding protein [K02071]
- AH67_06260: ABC transporter substrate-binding protein [K15580]
- AH67_06925: ABC transporter [K15580]
- AH67_06250: ABC transporter permease [K15581]
- AH67_06245: peptide ABC transporter permease [K15582]
- AH67_06240: diguanylate cyclase [K10823, K15583]
- AH67_08580: ABC transporter substrate-binding protein [K09815]
- AH67_01685: biotin biosynthesis protein BioY [K03523]
- AH67_03790: ABC transporter ATP-binding protein [K16784; EC 7.6.2.-]
- AH67_00845: cobalt ABC transporter permease [K16785]
- AH67_05795: cobalt ABC transporter [K16785]
- AH67_03885: ABC transporter [K09810; EC 7.6.2.-]
- AH67_03015: cell division protein FtsX [K09811]
- AH67_03010: cell division protein FtsE [K09812]
- AH67_08195: multidrug ABC transporter ATP-binding protein [K18889]
- AH67_08200: multidrug ABC transporter ATP-binding protein [K18890]
- AH67_06985: ABC transporter [K18887]
- AH67_00790: multidrug ABC transporter ATP-binding protein [K18887]
- AH67_06980: ABC transporter [K18888]
- AH67_00795: ABC transporter [K18888]
- AH67_07545: ABC transporter ATP-binding protein [K16014]

The pathway described above: ABC transporters - Bifidobacterium pseudolongum
KEGG pathway bpsp02010
Class: Environmental Information Processing > Membrane transport

The ATP-binding cassette (ABC) transporters form one of the largest known protein families, and are widespread in bacteria, archaea, and eukaryotes. They couple ATP hydrolysis to active transport of a wide variety of substrates such as ions, sugars, lipids, sterols, peptides, proteins, and drugs. The structure of a prokaryotic ABC transporter usually consists of three components; typically two integral membrane proteins each having six transmembrane segments, two peripheral proteins that bind and hydrolyze ATP, and a periplasmic (or lipoprotein) substrate-binding protein. Many of the genes for the three components form operons as in fact observed in many bacterial and archaeal genomes. On the other hand, in a typical eukaryotic ABC transporter, the membrane spanning protein and the ATP-binding protein are fused, forming a multi-domain protein with the membrane-spanning domain (MSD) and the nucleotide-binding domain (NBD).
